Organism: Brugia timori. Proteins placed by automatic annotation (unreviewed entries).

Sub-pathway: XMP from IMP
Step 1 of 1: IMP dehydrogenase (EC 1.1.1.205). Genes: BTMF_LOCUS1244 (A0A0R3Q6G1)
  IMP + NAD(+) + H2O = XMP + NADH + H(+) [RHEA:11708]

Pathway: XMP biosynthesis via de novo pathway (purine metabolism) in Brugia timori.
